Fatty acid beta-oxidation in Megaselia scalaris

Class: Lipid metabolism. Proteins placed by automatic annotation (unreviewed entries).

Other members. Genes: MESCA005542 (T1GPK9)
